Organism: Pisum sativum
Source: MapMan bin assignment (PLAZA 5.0)

Genes assigned to this bin (1):
- Psat6g202080

MapMan bin: RNA biosynthesis > RNA polymerase II-dependent transcription > transcription co-activation > MEDIATOR complex > middle module > component MED31
Identifier: 15.3.4.4.2.6
Parent bin: RNA biosynthesis > RNA polymerase II-dependent transcription > transcription co-activation > MEDIATOR complex > middle module
